Pyridoxal phosphate biosynthesis in Geoalkalibacter subterraneus Red1

Genome GCF_000827125.1 (Thermodesulfobacteriota); 3 of 8 orthologous groups present.

- dxs, Deoxyxylulose-5-phosphate synthase (COG1154; EC 2.2.1.7): GSUB_RS06155 (WP_040199757.1, 623 aa)
  D-glyceraldehyde 3-phosphate + pyruvate + H(+) = 1-deoxy-D-xylulose 5-phosphate + CO2
- pdxA, 4-hydroxy-L-threonine phosphate dehydrogenase PdxA (COG1995; EC 1.1.1.262): GSUB_RS15665 (WP_144402049.1, 334 aa)
  4-(phosphooxy)-L-threonine + NAD(+) = 3-amino-2-oxopropyl phosphate + CO2 + NADH
- pdxJ, Pyridoxine 5'-phosphate synthase PdxJ (COG0854; EC 2.6.99.2): GSUB_RS12375 (WP_040201035.1, 241 aa)
  3-amino-2-oxopropyl phosphate + 1-deoxy-D-xylulose 5-phosphate = pyridoxine 5'-phosphate + phosphate + 2 H2O + H(+)
Not found in this genome: PdxB (COG1052), pdxK (COG2240), pdxH (COG0259), SNZ1 (COG0214), SNZ2 (COG0311)
